A KEGG organism pathway
Organism: Desulforamulus reducens (Prokaryotes > Bacteria > Clostridia > Desulforamulus)
The steps and any description are KEGG's general ones. This genome's genes are matched to them by orthology.

Reaction sequence 1:
(1) L-Valine <=> 3-Methyl-2-oxobutanoic acid. L-Valine + 2-Oxoglutarate <=> 3-Methyl-2-oxobutanoic acid + L-Glutamate (R01214, EC 2.6.1.42). Catalysed by branched-chain amino acid aminotransferase: Dred_2144.
(2) 3-Methyl-2-oxobutanoic acid => 2-Dehydropantoate. 5,10-Methylenetetrahydrofolate + 3-Methyl-2-oxobutanoic acid + H2O <=> Tetrahydrofolate + 2-Dehydropantoate (R01226, EC 2.1.2.11). Catalysed by 3-methyl-2-oxobutanoate hydroxymethyltransferase: Dred_0160, Dred_1788.
(3) 2-Dehydropantoate <=> (R)-Pantoate. (R)-Pantoate + NADP+ <=> 2-Dehydropantoate + NADPH + H+ (R02472, EC 1.1.1.169). Catalysed by 2-dehydropantoate 2-reductase: Dred_1323.
(4) New starting compound: L-Aspartate => beta-Alanine. L-Aspartate <=> beta-Alanine + CO2 (R00489, EC 4.1.1.11). Catalysed by aspartate 1-decarboxylase: Dred_0162, Dred_1790.
(5) (R)-Pantoate + beta-Alanine => Pantothenate. ATP + (R)-Pantoate + beta-Alanine <=> AMP + Diphosphate + Pantothenate (R02473, EC 6.3.2.1). Catalysed by pantoate--beta-alanine ligase: Dred_0161, Dred_1789.

Reaction sequence 2:
(1) Pantothenate => D-4'-Phosphopantothenate. ATP + Pantothenate <=> ADP + D-4'-Phosphopantothenate (R03018, EC 2.7.1.33). Catalysed by type III pantothenate kinase: Dred_0171, Dred_1791.
(2) D-4'-Phosphopantothenate => (R)-4'-Phosphopantothenoyl-L-cysteine. CTP + D-4'-Phosphopantothenate + L-Cysteine <=> CMP + Diphosphate + (R)-4'-Phosphopantothenoyl-L-cysteine (R04231, EC 6.3.2.5). Catalysed by phosphopantothenoylcysteine decarboxylase / phosphopantothenate---cysteine ligase: Dred_1702.
(3) (R)-4'-Phosphopantothenoyl-L-cysteine => Pantetheine 4'-phosphate. (R)-4'-Phosphopantothenoyl-L-cysteine <=> Pantetheine 4'-phosphate + CO2 (R03269, EC 4.1.1.36). Catalysed by phosphopantothenoylcysteine decarboxylase / phosphopantothenate---cysteine ligase: Dred_1702.
(4) Pantetheine 4'-phosphate <=> Dephospho-CoA. ATP + Pantetheine 4'-phosphate <=> Diphosphate + Dephospho-CoA (R03035, EC 2.7.7.3). Catalysed by pantetheine-phosphate adenylyltransferase: Dred_2084.
(5) Dephospho-CoA => CoA. ATP + Dephospho-CoA <=> ADP + CoA (R00130, EC 2.7.1.24). Catalysed by dephospho-CoA kinase: Dred_1596.

Further reactions:
- CoA + Apo-[acyl-carrier protein] => Acyl-carrier protein + Adenosine 3',5'-bisphosphate. CoA + Apo-[acyl-carrier protein] <=> Adenosine 3',5'-bisphosphate + Acyl-carrier protein (R01625, EC 2.7.8.7). Catalysed by holo-[acyl-carrier protein] synthase: Dred_2868.
- Pyruvate => (S)-2-Acetolactate. (S)-2-Acetolactate + CO2 <=> 2 Pyruvate (R00226, EC 2.2.1.6). Catalysed by acetolactate synthase I/II/III large subunit: Dred_0281, Dred_0284; acetolactate synthase I/III small subunit: Dred_0282, Dred_2896.
- (S)-2-Acetolactate => (R)-2,3-Dihydroxy-3-methylbutanoate. (R)-2,3-Dihydroxy-3-methylbutanoate + NADP+ <=> (S)-2-Acetolactate + NADPH + H+ (R04439, EC 1.1.1.86). Catalysed by ketol-acid reductoisomerase: Dred_0283.
- (R)-2,3-Dihydroxy-3-methylbutanoate => 3-Methyl-2-oxobutanoic acid. (R)-2,3-Dihydroxy-3-methylbutanoate <=> 3-Methyl-2-oxobutanoic acid + H2O (R04441, EC 4.2.1.9). Catalysed by dihydroxy-acid dehydratase: Dred_0280.
- 5,6-Dihydrouracil => 3-Ureidopropionate. 5,6-Dihydrouracil + H2O <=> 3-Ureidopropionate (R02269, EC 3.5.2.2). Catalysed by dihydropyrimidinase: Dred_0261.
- Pantetheine => Pantetheine 4'-phosphate. ATP + Pantetheine <=> ADP + Pantetheine 4'-phosphate (R02971, EC 2.7.1.33). Catalysed by type III pantothenate kinase: Dred_0171, Dred_1791.
- N-((R)-Pantothenoyl)-L-cysteine => (R)-4'-Phosphopantothenoyl-L-cysteine. ATP + N-((R)-Pantothenoyl)-L-cysteine <=> ADP + (R)-4'-Phosphopantothenoyl-L-cysteine (R04391, EC 2.7.1.33). Catalysed by type III pantothenate kinase: Dred_0171, Dred_1791.

Compounds on the reference map, across all species:
CoA; Pyruvate; L-Aspartate; Adenosine 3',5'-bisphosphate; L-Cysteine; beta-Alanine; Uracil; 3-Methyl-2-oxobutanoic acid; L-Valine; Acyl-carrier protein; 5,6-Dihydrouracil; (R)-Pantoate; Spermine; Pantetheine; Pantothenate; Dephospho-CoA; 2-Dehydropantoate; (R)-4-Dehydropantoate; (R)-3,3-Dimethylmalate; Pantetheine 4'-phosphate; 3-Ureidopropionate; D-4'-Phosphopantothenate; Apo-[acyl-carrier protein]; N-((R)-Pantothenoyl)-L-cysteine; (R)-2,3-Dihydroxy-3-methylbutanoate; (R)-4'-Phosphopantothenoyl-L-cysteine; 3-Aminopropanal; Pantothenol; (S)-2-Acetolactate; (R)-4-Phosphopantoate

Name of this pathway: Pantothenate and CoA biosynthesis - Desulforamulus reducens
KEGG pathway drm00770
Class: Metabolism > Metabolism of cofactors and vitamins

Modules complete in this genome:
- Valine/isoleucine biosynthesis, pyruvate => valine / 2-oxobutanoate => isoleucine (M00019)
- Pantothenate biosynthesis, valine/L-aspartate => pantothenate (M00119)
- Coenzyme A biosynthesis, pantothenate => CoA (M00120)

Related pathways:
- Glycolysis / Gluconeogenesis; Pyrimidine metabolism; Alanine, aspartate and glutamate metabolism; Cysteine and methionine metabolism; Arginine and proline metabolism; beta-Alanine metabolism; Propanoate metabolism
